Phosphatidylinositol phosphate biosynthesis in Streptomyces pratensis ATCC 33331

Class: Phospholipid metabolism. Proteins placed by automatic annotation (unreviewed entries).

Member. Genes: Sfla_5337 (A0A8D4BCZ0)
  a CDP-1,2-diacyl-sn-glycerol + 1D-myo-inositol 3-phosphate = a 1,2-diacyl-sn-glycero-3-phospho-(1D-myo-inositol-3-phosphate) + CMP + H(+) [RHEA:60504]
  1,2-di-(9Z-octadecenoyl)-sn-glycero-3-cytidine-5'-diphosphate + 1D-myo-inositol 3-phosphate = 1,2-di-(9Z-octadecenoyl)-sn-glycero-3-phospho-(1D-myo-inositol-3-phosphate) + CMP + H(+) [RHEA:61216]
